# maker-scaffold03472-augustus-gene-0.14 targets (part 6 of 24)

Organism: Castanea mollissima
Source: PlantRegMap

Genes with the motif in their promoter, continued:
augustus_masked-scaffold25777-abinit-gene-0.0, augustus_masked-scaffold25817-abinit-gene-0.0, augustus_masked-scaffold25822-abinit-gene-0.0, augustus_masked-scaffold25823-abinit-gene-0.0, augustus_masked-scaffold25883-abinit-gene-0.0, augustus_masked-scaffold25896-abinit-gene-0.2, augustus_masked-scaffold26023-abinit-gene-0.0, augustus_masked-scaffold26046-abinit-gene-0.0, augustus_masked-scaffold26084-abinit-gene-0.0, augustus_masked-scaffold26219-abinit-gene-0.0, augustus_masked-scaffold26385-abinit-gene-0.0, augustus_masked-scaffold26417-abinit-gene-0.1, augustus_masked-scaffold26478-abinit-gene-0.2, augustus_masked-scaffold26489-abinit-gene-0.0, augustus_masked-scaffold26510-abinit-gene-0.1, augustus_masked-scaffold26579-abinit-gene-0.0, augustus_masked-scaffold26601-abinit-gene-0.0, augustus_masked-scaffold26813-abinit-gene-0.0, augustus_masked-scaffold26912-abinit-gene-0.0, augustus_masked-scaffold26965-abinit-gene-0.0, augustus_masked-scaffold26967-abinit-gene-0.1, augustus_masked-scaffold26996-abinit-gene-0.0, augustus_masked-scaffold27057-abinit-gene-0.0, augustus_masked-scaffold27076-abinit-gene-0.0, augustus_masked-scaffold27181-abinit-gene-0.0,
augustus_masked-scaffold27205-abinit-gene-0.1, augustus_masked-scaffold27421-abinit-gene-0.0, augustus_masked-scaffold27429-abinit-gene-0.0, augustus_masked-scaffold27465-abinit-gene-0.0, augustus_masked-scaffold27470-abinit-gene-0.0, augustus_masked-scaffold27697-abinit-gene-0.1, augustus_masked-scaffold27771-abinit-gene-0.0, augustus_masked-scaffold27783-abinit-gene-0.0, augustus_masked-scaffold27812-abinit-gene-0.0, augustus_masked-scaffold27847-abinit-gene-0.0, augustus_masked-scaffold27856-abinit-gene-0.0, augustus_masked-scaffold27915-abinit-gene-0.0, augustus_masked-scaffold27925-abinit-gene-0.0, augustus_masked-scaffold27937-abinit-gene-0.0, augustus_masked-scaffold27980-abinit-gene-0.0, augustus_masked-scaffold27982-abinit-gene-0.0, augustus_masked-scaffold28110-abinit-gene-0.0, augustus_masked-scaffold28168-abinit-gene-0.0, augustus_masked-scaffold28246-abinit-gene-0.0, augustus_masked-scaffold28296-abinit-gene-0.0, augustus_masked-scaffold28434-abinit-gene-0.0, augustus_masked-scaffold28677-abinit-gene-0.0, augustus_masked-scaffold28698-abinit-gene-0.1, augustus_masked-scaffold28838-abinit-gene-0.0, augustus_masked-scaffold28854-abinit-gene-0.0,
augustus_masked-scaffold28881-abinit-gene-0.0, augustus_masked-scaffold28932-abinit-gene-0.0, augustus_masked-scaffold29026-abinit-gene-0.0, augustus_masked-scaffold29054-abinit-gene-0.0, augustus_masked-scaffold29067-abinit-gene-0.0, augustus_masked-scaffold29122-abinit-gene-0.0, augustus_masked-scaffold29187-abinit-gene-0.0, augustus_masked-scaffold29469-abinit-gene-0.0, augustus_masked-scaffold29489-abinit-gene-0.0, augustus_masked-scaffold29502-abinit-gene-0.0, augustus_masked-scaffold29527-abinit-gene-0.0, augustus_masked-scaffold29619-abinit-gene-0.0, augustus_masked-scaffold29621-abinit-gene-0.0, augustus_masked-scaffold29628-abinit-gene-0.0, augustus_masked-scaffold29634-abinit-gene-0.0, augustus_masked-scaffold29638-abinit-gene-0.0, augustus_masked-scaffold29651-abinit-gene-0.0, augustus_masked-scaffold30045-abinit-gene-0.0, augustus_masked-scaffold30213-abinit-gene-0.0, augustus_masked-scaffold30221-abinit-gene-0.0, augustus_masked-scaffold30607-abinit-gene-0.0, augustus_masked-scaffold30688-abinit-gene-0.0, augustus_masked-scaffold30747-abinit-gene-0.1, augustus_masked-scaffold30794-abinit-gene-0.0, augustus_masked-scaffold30808-abinit-gene-0.0,
augustus_masked-scaffold30859-abinit-gene-0.0, augustus_masked-scaffold30944-abinit-gene-0.0, augustus_masked-scaffold30948-abinit-gene-0.0, augustus_masked-scaffold30969-abinit-gene-0.0, augustus_masked-scaffold31169-abinit-gene-0.0, augustus_masked-scaffold31239-abinit-gene-0.0, augustus_masked-scaffold31394-abinit-gene-0.1, augustus_masked-scaffold31407-abinit-gene-0.0, augustus_masked-scaffold31575-abinit-gene-0.0, augustus_masked-scaffold31718-abinit-gene-0.0, augustus_masked-scaffold31758-abinit-gene-0.0, augustus_masked-scaffold31799-abinit-gene-0.0, augustus_masked-scaffold31865-abinit-gene-0.0, augustus_masked-scaffold32043-abinit-gene-0.0, augustus_masked-scaffold32267-abinit-gene-0.1, augustus_masked-scaffold32286-abinit-gene-0.0, augustus_masked-scaffold32540-abinit-gene-0.0, augustus_masked-scaffold32568-abinit-gene-0.0, augustus_masked-scaffold32577-abinit-gene-0.1, augustus_masked-scaffold32591-abinit-gene-0.0, augustus_masked-scaffold32613-abinit-gene-0.0, augustus_masked-scaffold32682-abinit-gene-0.0, augustus_masked-scaffold32820-abinit-gene-0.0, augustus_masked-scaffold32825-abinit-gene-0.0, augustus_masked-scaffold32976-abinit-gene-0.0,
augustus_masked-scaffold32977-abinit-gene-0.0, augustus_masked-scaffold33160-abinit-gene-0.0, augustus_masked-scaffold33211-abinit-gene-0.0, augustus_masked-scaffold33255-abinit-gene-0.0, augustus_masked-scaffold33358-abinit-gene-0.0, augustus_masked-scaffold33649-abinit-gene-0.0, augustus_masked-scaffold33676-abinit-gene-0.0, augustus_masked-scaffold33752-abinit-gene-0.0, augustus_masked-scaffold33771-abinit-gene-0.0, augustus_masked-scaffold33950-abinit-gene-0.0, augustus_masked-scaffold34386-abinit-gene-0.0, augustus_masked-scaffold34566-abinit-gene-0.0, augustus_masked-scaffold34661-abinit-gene-0.0, augustus_masked-scaffold34793-abinit-gene-0.0, augustus_masked-scaffold34808-abinit-gene-0.0, augustus_masked-scaffold34856-abinit-gene-0.0, augustus_masked-scaffold34968-abinit-gene-0.0, augustus_masked-scaffold35551-abinit-gene-0.0, augustus_masked-scaffold35720-abinit-gene-0.0, augustus_masked-scaffold35765-abinit-gene-0.0, augustus_masked-scaffold35982-abinit-gene-0.0, augustus_masked-scaffold35983-abinit-gene-0.0, augustus_masked-scaffold36019-abinit-gene-0.0, augustus_masked-scaffold36235-abinit-gene-0.0, augustus_masked-scaffold36364-abinit-gene-0.0,
augustus_masked-scaffold36386-abinit-gene-0.0, augustus_masked-scaffold36440-abinit-gene-0.0, augustus_masked-scaffold36549-abinit-gene-0.0, augustus_masked-scaffold36641-abinit-gene-0.0, augustus_masked-scaffold36798-abinit-gene-0.0, augustus_masked-scaffold37034-abinit-gene-0.0, augustus_masked-scaffold37072-abinit-gene-0.0, augustus_masked-scaffold37360-abinit-gene-0.0, augustus_masked-scaffold37443-abinit-gene-0.0, augustus_masked-scaffold37623-abinit-gene-0.0, augustus_masked-scaffold37781-abinit-gene-0.0, augustus_masked-scaffold37796-abinit-gene-0.0, augustus_masked-scaffold37809-abinit-gene-0.0, augustus_masked-scaffold37822-abinit-gene-0.0, augustus_masked-scaffold38126-abinit-gene-0.0, augustus_masked-scaffold38367-abinit-gene-0.0, augustus_masked-scaffold38766-abinit-gene-0.0, augustus_masked-scaffold38981-abinit-gene-0.0, augustus_masked-scaffold38990-abinit-gene-0.0, augustus_masked-scaffold39278-abinit-gene-0.0, augustus_masked-scaffold39595-abinit-gene-0.0, augustus_masked-scaffold39621-abinit-gene-0.0, augustus_masked-scaffold39976-abinit-gene-0.0, augustus_masked-scaffold40032-abinit-gene-0.0, augustus_masked-scaffold40472-abinit-gene-0.0,
augustus_masked-scaffold40939-abinit-gene-0.0, g1, g1000, g10007, g10010, g10011, g10017, g10020, g10025, g10030, g10032, g1004, g10040, g10045, g10046, g10048, g10051, g10053, g1006, g10060, g10067, g1007, g10074, g10075, g10077,
g1008, g10080, g10081, g10087, g10088, g10089, g10097, g10099, g101, g10102, g10103, g10107, g10116, g10117, g10118, g10120, g10122, g10125, g10132, g10133, g10141, g10142, g10144, g10147, g10148,
g10150, g10151, g10156, g10158, g10165, g10170, g10173, g10179, g1018, g10183, g10196, g10198, g10210, g10211, g10212, g10213, g10214, g10215, g10216, g10217, g10219, g10220, g10228, g1023, g10230,
g10232, g10235, g10243, g10248, g10249, g1025, g10250, g10252, g10253, g10254, g10257, g10264, g10266, g10267, g10268, g10270, g10275, g10282, g10292, g10294, g10299, g103, g10300, g10303, g10304,
g10305, g10307, g1031, g10312, g10313, g10314, g10315, g10325, g10329, g10330, g10335, g10336, g10339, g10342, g10345, g10358, g10360, g10366, g10367, g1037, g10370, g10373, g10376, g10383, g10384,
g10386, g1039, g10391, g10394, g10403, g10404, g10406, g1041, g10413, g10416, g10419, g1042, g10430, g10433, g10438, g10445, g10446, g10447, g10450, g10452, g10455, g10456, g10462, g10466, g10469,
g10472, g10473, g10474, g10476, g1048, g10481, g10482, g10488, g10489, g10499, g10503, g10504, g10505, g10506, g10507, g10514, g10515, g10516, g1052, g10520, g10526, g10528, g10535, g10536, g10539,
g1054, g10544, g10546, g10552, g10561, g10565, g10569, g10570, g10572, g10580, g10585, g10586, g10588, g10589, g10590, g10592, g10593, g10594, g10598, g10599, g106, g10600, g10601, g10603, g10604,
g10605, g10606, g10609, g10610, g10612, g10613, g10615, g10618, g1062, g10620, g10624, g10629, g10633, g10638, g10640, g10641, g10643, g10644, g10647, g10653, g10662, g10663, g10665, g10667, g10669,
g10676, g10678, g10679, g10688, g10692, g10693, g1070, g10701, g1071, g10726, g10728, g10737, g1074, g10752, g10753, g10755, g1076, g10761, g10773, g10781, g10784, g10788, g10797, g10798, g10803,
g10805, g10814, g10815, g10816, g10821, g10825, g10827, g1083, g10836, g10838, g1084, g10841, g10842, g10844, g10845, g1086, g10860, g10863, g10870, g10875, g10876, g10881, g10886, g10888, g10889,
g10890, g10893, g10894, g10896, g10899, g10904, g10905, g1091, g10910, g10911, g10915, g10920, g10922, g10935, g10936, g10941, g10943, g10945, g10948, g1095, g10956, g1096, g10965, g10966, g10969,
g10973, g10974, g10975, g10979, g10983, g10987, g1099, g10993, g110, g11005, g1101, g11014, g1102, g11021, g11023, g11032, g11034, g11035, g1104, g11042, g11047, g1105, g11057, g11059, g1106,
g11061, g11065, g11075, g11082, g11083, g11088, g11089, g11090, g11093, g11095, g11096, g11097, g111, g11100, g11101, g11104, g11108, g11110, g11111, g1112, g11123, g11124, g11126, g11127, g11132,
g1115, g11150, g11152, g11156, g11158, g11161, g11165, g11169, g11170, g11171, g11175, g11185, g11186, g11199, g112, g1120, g11202, g11207, g11209, g1121, g11214, g11217, g11220, g11222, g11224,
g11230, g11231, g11232, g11238, g1124, g11249, g11250, g11252, g11259, g1126, g11261, g11263, g11268, g11269, g11271, g11280, g11284, g1129, g11292, g11293, g11294, g11298, g1130, g11302, g11303,
g11307, g11308, g11309, g1131, g11316, g11322, g11323, g11325, g11326, g11330, g11333, g11340, g1135, g11354, g1136, g11372, g11375, g11378, g11380, g11381, g11386, g11388, g11392, g11396, g11400,
g11401, g11403, g11404, g11408, g11411, g11419, g11421, g11426, g11427, g11429, g11431, g11439, g11442, g11443, g11458, g11464, g11466, g11470, g11490, g11493, g11494, g115, g1150, g11501, g11505,
g11506, g11514, g11515, g11516, g11519, g11527, g1153, g11532, g11541, g11542, g11543, g1155, g11555, g11560, g11565, g1157, g11572, g11577, g1159, g11590, g11594, g11599, g116, g11601, g11604,
g11605, g1161, g11612, g11615, g1162, g11622, g11623, g11625, g11627, g11628, g1163, g11630, g11634, g11635, g11637, g11646, g1165, g11660, g11663, g11674, g11677, g11682, g11687, g11688, g11692,
g11693, g11695, g11696, g11698, g11699, g1170, g11700, g11705, g11707, g11711, g11717, g1172, g11720, g11722, g11723, g11729, g1173, g11735, g11739, g11743, g11746, g11749, g11753, g11759, g11760,
g11761, g11762, g11763, g11765, g11774, g11781, g11783, g11785, g11787, g11788, g11789, g11797, g118, g11802, g11805, g1181, g11812, g11813, g11814, g11818, g11822, g11823, g11829, g11834, g11842,
g11851, g11854, g11856, g11860, g11861, g11862, g11864, g11872, g11878, g1188, g11880, g11884, g11885, g1189, g11890, g11892, g11893, g11894, g11898, g11900, g11908, g1191, g11912, g11913, g11915,
g11916, g11926, g11928, g11933, g11938, g11939, g11941, g11944, g11954, g11964, g11967, g11968, g1197, g11973, g11977, g11979, g1198, g11980, g11982, g11984, g1199, g11990, g11991, g11993, g11998,
g12001, g12003, g12007, g1201, g1202, g12020, g12021, g12022, g12023, g12024, g12025, g12028, g12032, g12034, g12036, g12040, g12051, g12057, g12060, g12066, g12067, g12074, g12076, g12083, g12088,
g12089, g1209, g12090, g12091, g12093, g12094, g12097, g12100, g12101, g12102, g12120, g12122, g12123, g12124, g12126, g12129, g12144, g12149, g12151, g12156, g12164, g12166, g12167, g1217, g12177,
g1218, g12180, g12184, g12186, g12187, g1219, g12192, g12196, g1220, g12201, g12202, g12206, g1221, g12210, g12211, g12212, g12218, g12222, g12229, g12230, g12237, g1224, g12252, g12253, g12255,
g12257, g12258, g1226, g12262, g12265, g12269, g12270, g12272, g12273, g12278, g12281, g12290, g12291, g12292, g12296, g12297, g123, g1230, g12300, g12301, g12303, g12309, g12313, g12315, g12318,
g1232, g12322, g12327, g12328, g12329, g12337, g12344, g12345, g12346, g12347, g1235, g12353, g12356, g12357, g12360, g12361, g12362, g12373, g12381, g12382, g12385, g12387, g12388, g12390, g12396,
g12398, g12404, g12415, g12418, g12419, g12426, g1243, g12432, g12440, g12444, g12446, g12448, g12453, g12458, g12475, g12481, g12482, g12487, g12488, g1249, g12494, g12496, g12497, g12498, g12512,
g12513, g12514, g12521, g12522, g12523, g12525, g12526, g12527, g12536, g12537, g12538, g12543, g12544, g12546, g12548, g12550, g12552, g12554, g12557, g12558, g12561, g12562, g12566, g12573, g12576,
g12577, g12579, g12583, g12584, g12588, g12589, g12594, g12597, g12599, g1260, g12600, g12603, g12605, g12615, g12616, g12620, g12638, g12639, g12640, g12648, g1265, g12662, g12663, g12665, g12671,
g12672, g12673, g12676, g12680, g12686, g12687, g12688, g12690, g12699, g127, g12700, g12701, g12706, g12708, g12710, g12712, g12721, g12722, g12726, g12727, g12732, g12733, g1274, g12741, g12762,
g12766, g12767, g12770, g12771, g12777, g12780, g12781, g12783, g12784, g1279, g1280, g12801, g12807, g1281, g12812, g12813, g12815, g12816, g12818, g12821, g12822, g12825, g12826, g12828, g12829,
g1283, g12834, g12837, g12838, g12841, g12845, g12850, g12851, g12856, g12857, g12860, g12861, g12864, g12865, g12867, g12868, g12870, g12871, g12872, g12875, g12878, g12879, g12880, g12883, g12884,
g12905, g12906, g12907, g12909, g12918, g1292, g12923, g12927, g12929, g12930, g12939, g12942, g12943, g12950, g12957, g12958, g1296, g12961, g12964, g12965, g12966, g12967, g12968, g12972, g12973,
g12975, g12976, g12977, g12978, g12981, g12987, g12988, g1299, g12990, g12991, g12993, g12995, g12996, g13003, g13004, g13005, g13007, g13018, g13021, g13023, g13024, g13026, g13027, g13031, g13034,
g13037, g13039, g13040, g13041, g13043, g13049, g1305, g13051, g13053, g13055, g13059, g1306, g13060, g13065, g13066, g13079, g13082, g13083, g13084, g13091, g13092, g13093, g13099, g1310, g13113,
g13114, g13119, g13121, g13124, g13127, g13148, g13149, g1315, g13152, g13154, g13159, g13160, g13162, g13163, g13166, g13169, g13170, g13173, g13175, g13177, g13179, g13186, g13188, g13189, g13190,
g13191, g13192, g132, g1320, g13202, g13203, g13205, g13206, g13209, g1321, g13210, g13213, g13216, g13217, g13220, g13224, g13226, g13232, g13235, g13237, g13242, g13249, g13255, g13257, g13263,
g13267, g1327, g13270, g13271, g13272, g13277, g1328, g13288, g13289, g13290, g13296, g13303, g1331, g13310, g13314, g13315, g13317, g13326, g13328, g13330, g13331, g13335, g13336, g13339, g1334,
g13348, g13353, g13355, g13356, g13357, g13361, g13367, g13382, g13385, g13388, g13389, g13393, g13396, g13405, g13413, g13414, g13415, g13416, g13424, g13426, g13431, g13434, g13438, g13447, g13455,
g13465, g13466, g13467, g13468, g13472, g13473, g13481, g13485, g13487, g13489, g13492, g13493, g13495, g13499, g13504, g13505, g13508, g1351, g13512, g13515, g13517, g13527, g13529, g13531, g13533,
g13534, g13535, g13542, g13549, g1355, g13551, g13553, g13555, g13557, g13558, g13559, g1356, g13560, g13569, g13570, g13571, g13572, g13575, g13576, g13577, g1358, g13580, g13585, g13587, g13588,
g13589, g13594, g13595, g13597, g13598, g13599, g136, g13603, g13608, g13612, g13616, g13622, g13623, g1363, g13632, g13638, g13639, g13640, g13643, g13644, g13648, g13649, g13650, g13652, g13653,
g13654, g13655, g13662, g13663, g13665, g13673, g13674, g13681, g13682, g13685, g13690, g13700, g13702, g13704, g13706, g13710, g13711, g13712, g13713, g13720, g13726, g13728, g13729, g13730, g13735,
g13739, g13742, g13743, g13744, g13745, g13757, g13759, g13761, g13770, g13772, g13773, g13774, g13781, g13785, g13790, g13791, g13793, g13794, g13795, g13797, g13798, g13799, g138, g13800, g13802,
g13803, g13806, g13811, g1382, g13829, g13830, g13839, g13840, g13847, g13848, g13851, g13853, g13855, g13858, g1386, g13861, g13864, g13867, g13873, g13901, g13903, g13904, g13906, g13916, g13918,
g1392, g13920, g13922, g13927, g13933, g13938, g13940, g13942, g13951, g13964, g13966, g13967, g13968, g13969, g13979, g1398, g13990, g13991, g13993, g13994, g14, g14000, g14003, g14007, g14008,
g14012, g14013, g14015, g14016, g14019, g14020, g14021, g14027, g14030, g14032, g14033, g14034, g14035, g14037, g14038, g14039, g14041, g14043, g14044, g14047, g14050, g14053, g14054, g14057, g1406,
g14068, g14074, g14076, g14077, g14078, g14079, g14082, g14084, g14085, g14089, g141, g14100, g14110, g14115, g14117, g14118, g1412, g14121, g14127, g1413, g14131, g14135, g14136, g14138, g14140,
g14142, g14147, g14153, g14154, g14156, g14170, g14171, g14185, g14192, g14199, g142, g14203, g14204, g14207, g14209, g14211, g14214, g14219, g14220, g14223, g14224, g14225, g1423, g14231, g1424,
g14242, g14254, g14257, g14263, g14266, g14271, g14273, g14274, g14277, g14279, g14280, g14282, g14290, g14294, g14295, g14297, g14305, g14306, g14307, g14308, g1431, g14311, g14312, g14315, g14317,
g14318, g14320, g14321, g14322, g14327, g14332, g14336, g14338, g1434, g14340, g14346, g14347, g14350, g14363, g14372, g14376, g14380, g14384, g14391, g14395, g14398, g14399, g14412, g14414, g14415,
g14419, g14420, g14426, g14434, g14438, g14444, g14447, g14448, g1445, g14450, g14452, g14453, g14455, g14458, g14459, g14460, g14462, g14465, g14467, g14473, g14475, g14478, g14486, g14488, g14493,
g14496, g14506, g14509, g1451, g14510, g14513, g14514, g1452, g14520, g14525, g14526, g14527, g14528, g14531, g14533, g14534, g14536, g14539, g14541, g14544, g14545, g14546, g14547, g14549, g14550,
g14551, g14554, g14556, g14557, g14567, g14573, g14575, g14576, g14581, g14585, g14591, g14594, g14595, g14597, g14599, g14600, g14601, g14602, g14606, g14613, g14617, g14632, g14634, g14635, g1464,
g14640, g14641, g14655, g14658, g1466, g14664, g14666, g14667, g14674, g1468, g14688, g14690, g14694, g14695, g14696, g14697, g147, g14700, g14709, g14712, g14719, g14721, g14725, g14727, g1473,
g14731, g14736, g14746, g1475, g14754, g14757, g1476, g14760, g14769, g14770, g14778, g14779, g14780, g14781, g14784, g14787, g14789, g14790, g14791, g14792, g14797, g148, g1480, g14800, g14803,
g14804, g14805, g14807, g14808, g14812, g14815, g14816, g14817, g14819, g14824, g14829, g1483, g14834, g14836, g14838, g1484, g14840, g14841, g14843, g14844, g14845, g14847, g14849, g1485, g14850,
g14860, g14863, g14864, g14866, g14868, g14869, g14870, g14871, g14875, g14877, g14879, g1488, g14881, g14886, g14889, g14893, g14894, g14896, g14898, g14902, g14909, g1491, g14910, g14911, g14912,
g14915, g14917, g14927, g14941, g14947, g14948, g1495, g14958, g14960, g1497, g14976, g14987, g14988, g14995, g14999, g1500, g15001, g15003, g15006, g15011, g15017, g15023, g15025, g1503, g15031,
g15033, g15040, g15041, g15042, g15047, g15048, g15050, g15053, g15063, g15064, g15066, g15069, g15072, g15077, g15085, g15088, g15093, g15094, g15101, g15102, g15107, g15109, g1511, g15110, g15111,
g15116, g1512, g15122, g15124, g15129, g1513, g15132, g15133, g15137, g15138, g15140, g15146, g15150, g15155, g15156, g15158, g15159, g1516, g15161, g15166, g15168, g1517, g15172, g15176, g15192,
g15203, g15204, g15209, g15210, g15214, g15216, g15228, g15229, g15235, g15239, g15240, g15242, g15248, g15251, g15256, g1526, g15261, g15263, g15264, g15271, g15274, g15276, g15281, g15284, g15287,
g15290, g15291, g15292, g15293, g15296, g15299, g15301, g15303, g15308, g15314, g15319, g1532, g15320, g15321, g15323, g1533, g15332, g15338, g15339, g1534, g15351, g15352, g15356, g15357, g1536,
g15361, g15364, g15365, g15369, g1538, g15383, g15387, g15388, g15389, g15402, g15405, g15409, g1541, g15410, g15411, g15414, g15421, g15422, g1543, g15430, g15433, g15436, g15437, g15438, g15439,
g15442, g15449, g1545, g15453, g15460, g15475, g15476, g1548, g15484, g15485, g15487, g15488, g15491, g15498, g15499, g15501, g15504, g15505, g15507, g1551, g15513, g15516, g15517, g15519, g15520,
g15536, g15540, g15544, g15553, g15556, g15558, g1556, g15564, g15565, g15566, g15567, g15569, g1557, g15571, g15576, g15580, g15583, g15589, g1559, g156, g15605, g15607, g15608, g15610, g15617,
g15622, g15626, g15628, g1563, g15630, g15632, g15635, g15642, g15643, g15644, g15646, g15648, g15649, g15650, g1566, g15661, g15662, g15665, g15681, g15686, g15687, g15688, g15689, g15690, g15691,
g1570, g15704, g15706, g15708, g15709, g15712, g15713, g15716, g15717, g15719, g15720, g15723, g15725, g15734, g15735, g15736, g15737, g15738, g15741, g15746, g15749, g15750, g15753, g15756, g15760,
g15768, g15772, g15784, g15786, g15789, g15791, g15792, g15793, g15801, g15803, g15804, g15806, g15807, g15809, g15811, g15814, g15815, g15819, g15824, g15825, g15826, g15828, g15830, g15832, g15833,
g15836, g1584, g15841, g15845, g15846, g15851, g15861, g15863, g15869, g15873, g15874, g15884, g15896, g15897, g15898, g15901, g15903, g15906, g15907, g15908, g1591, g15910, g15911, g15913, g15916,
g15917, g1592, g15920, g15921, g15924, g15932, g15936, g15938, g15939, g15945, g15946, g15951, g15955, g15958, g15960, g15965, g15967, g15972, g15973, g15974, g15976, g15984, g15990, g15991, g15992,
g15994, g15995, g16, g1600, g16000, g16003, g16006, g16008, g16009, g1601, g16015, g1602, g16022, g16027, g16029, g16039, g1604, g1605, g16060, g16062, g16065, g16068, g16069, g1607, g16071,
g16072, g16073, g16078, g16079, g16081, g16082, g16083, g16087, g16091, g16097, g16099, g161, g1610, g16100, g16104, g1611, g16111, g16115, g16116, g16120, g16123, g16124, g16129, g16135, g16138,
g16139, g1614, g16144, g16148, g16149, g16150, g16152, g16153, g16158, g16159, g16161, g16163, g16173, g16176, g16177, g16178, g16180, g16181, g16182, g16185, g16187, g16192, g16196, g162, g16200,
g16202, g16204, g16205, g16206, g16210, g16212, g16217, g16219, g16222, g16231, g16232, g16234, g16236, g16242, g16243, g16249, g16258, g16260, g16265, g16266, g16269, g1628, g16282, g16283, g16287,
g16289, g1629, g16292, g16295, g16297, g1630, g16300, g16303, g16305, g16307, g16309, g16310, g16311, g16312, g16315, g1632, g16322, g16325, g16329, g16333, g16335, g16336, g16339, g16341, g16342,
g16344, g16346, g16349, g16351, g16352, g16353, g16360, g16364, g16369, g16370, g16378, g16381, g16383, g16388, g16391, g16394, g16396, g16398, g16399, g164, g16406, g16408, g16409, g16414, g16418,
g16419, g1642, g16420, g16428, g16429, g16435, g16441, g16446, g16447, g16449, g16464, g16465, g16468, g16471, g16475, g16477, g16478, g16481, g16485, g16489, g1649, g16491, g16494, g16495, g16498,
g16500, g16501, g16502, g16504, g16505, g16507, g1651, g16510, g16514, g16517, g16518, g1652, g16523, g16524, g16525, g1653, g16532, g16538, g1654, g16542, g16544, g16546, g16547, g16552, g16557,
g16560, g16561, g16568, g16573, g1658, g16585, g16590, g16591, g16597, g16602, g16603, g16604, g1661, g16611, g16614, g16618, g16619, g16621, g16623, g16624, g16628, g16631, g16635, g1664, g16641,
g16643, g16645, g16646, g16647, g16648, g16649, g16653, g16654, g16659, g16672, g16675, g16676, g16677, g16682, g16683, g16684, g16686, g16695, g16696, g16701, g16702, g16707, g16712, g1672, g16721,
g16724, g16725, g16726, g16728, g1673, g16730, g16749, g16750, g16752, g16758, g1676, g16768, g16772, g16775, g16776, g16777, g1678, g16801, g16803, g1681, g16811, g16812, g16815, g16816, g16818,
g16819, g16824, g16825, g16826, g1683, g16842, g16844, g16846, g16849, g16850, g16851, g16852, g16855, g16857, g16859, g16871, g16872, g16874, g16875, g16878, g1688, g16881, g16882, g16887, g16888,
g16906, g16908, g16909, g16910, g16911, g16915, g16919, g16923, g16926, g16928, g16933, g16939, g16946, g16948, g1695, g16951, g16952, g16953, g16955, g16959, g16962, g16971, g16983, g16991, g16992,
g16993, g16994, g16995, g16999, g17001, g17002, g17004, g17005, g17010, g1702, g17020, g1703, g1704, g17042, g17044, g17047, g17049, g17053, g17054, g17055, g17058, g17059, g17074, g17075, g17078,
g17079, g17081, g17083, g17085, g17086, g17095, g17099, g171, g17102, g17103, g17104, g17114, g17115, g17122, g1713, g17133, g1714, g17142, g17153, g1716, g17164, g17166, g17167, g17170, g17177,
g17179, g17180, g17183, g17188, g17196, g17199, g1720, g17201, g17202, g17210, g17212, g17216, g17217, g17220, g17231, g17237, g17244, g17253, g17254, g17258, g1726, g17260, g17264, g17265, g17266,
g1727, g17270, g17272, g17274, g17277, g17278, g17282, g17286, g17288, g17291, g17292, g17293, g1730, g17302, g17305, g17314, g17315, g17319, g1732, g17321, g17322, g17325, g17327, g17329, g17331,
g17332, g17333, g17335, g17337, g17338, g17349, g17355, g17364, g17374, g17376, g17377, g1738, g17380, g17384, g17385, g17388, g1739, g17391, g17399, g1740, g17406, g17408, g17409, g17412, g17413,
g17415, g17416, g17419, g1742, g17427, g17429, g1743, g17435, g17438, g1744, g17449, g17452, g17453, g17454, g17455, g17460, g17462, g17464, g17465, g17467, g17468, g17469, g17473, g17475, g17479,
g17482, g17483, g1749, g17491, g17492, g175, g1750, g17502, g17508, g17512, g17514, g17519, g1752, g17520, g17522, g17529, g17530, g17532, g17533, g17538, g17546, g17547, g17548, g1755, g17553,
g17554, g1756, g17563, g17567, g17568, g17571, g17573, g17577, g17580, g17590, g17597, g17599, g1760, g17600, g17601, g17603, g17605, g1761, g17612, g17617, g17621, g17628, g17630, g17633, g1764,
g17645, g17646, g17647, g1765, g17656, g17657, g17660, g17663, g17665, g17669, g17672, g17674, g17675, g17678, g1768, g17683, g17685, g17686, g1769, g17695, g17699, g1770, g17700, g17702, g17708,
g17711, g17713, g17716, g17718, g17719, g1772, g17721, g17722, g17724, g17725, g17727, g17728, g17731, g17735, g17737, g17741, g17745, g17747, g17765, g17774, g17775, g17778, g17784, g17787, g17790,
g17792, g17793, g17796, g17797, g17799, g17806, g17807, g17809, g1781, g17811, g17814, g17820, g17823, g17824, g17825, g17828, g17830, g17831, g17833, g1784, g17840, g17841, g17842, g17844, g17851
